Lysine metabolism in Clostridium niameyense DSM 100441
Subsystem of AGORA2 Clostridium niameyense DSM 100441, a genome-scale metabolic model of Clostridium niameyense DSM 100441, version 2.01. It holds 9 reactions and 9 genes.

reaction | equation | compartment | EC | gene rule | PMID
ACEDIPIT: Acetyl-L,L-diaminopimelate aminotransferase | 2-Oxoglutarate + N6-Acetyl-LL-2,6-diaminoheptanedioate <-> N Acetyl L 2 amino 6 oxopimelate + L-glutamate | cytosol | 2.6.1.- | BN1711_RS02740 | -
DAPDAi: N-acetyl-L,L-diaminopimelate deacetylase irreversible | H2O + N6-Acetyl-LL-2,6-diaminoheptanedioate -> LL-2,6-Diaminoheptanedioate + Acetate | cytosol | - | BN1711_RS08200 or BN1711_RS06210 | -
DAPE: diaminopimelate epimerase | LL-2,6-Diaminoheptanedioate <-> meso-2,6-Diaminoheptanedioate | cytosol | 5.1.1.7 | BN1711_RS07930 | -
DAPDC: diaminopimelate decarboxylase | meso-2,6-Diaminoheptanedioate + H+ -> CO2 + L-lysine | cytosol | 4.1.1.20 | BN1711_RS01925 | -
DHDPS: dihydrodipicolinate synthase | L-Aspartate 4-semialdehyde + Pyruvate -> 2,3-Dihydrodipicolinate + 2 H2O + H+ | cytosol | 4.3.3.7 | BN1711_RS02750 | -
DHDPRy: dihydrodipicolinate reductase (NADPH) | 2,3-Dihydrodipicolinate + H+ + NADPH -> NADP+ + 2,3,4,5-Tetrahydrodipicolinate | cytosol | 1.3.1.26 | BN1711_RS09925 or BN1711_RS02745 | -
THDPOR: 2,3,4,5-Tetrahydrodipicolinate:NAD+ oxidoreductase | NAD+ + 2,3,4,5-Tetrahydrodipicolinate <-> 2,3-Dihydrodipicolinate + H+ + NADH | cytosol | - | BN1711_RS02745 or BN1711_RS09925 | -
L2A6ODs: L-2-Amino-6-oxopimelate conversion to 2,3,4,5-Tetrahydrodipicolinate (spontaneous) | L-2-Amino-6-oxopimelate -> H2O + H+ + 2,3,4,5-Tetrahydrodipicolinate | cytosol | - | - | -
SDPDS: succinyl-diaminopimelate desuccinylase | H2O + N-Succinyl-LL-2,6-diaminoheptanedioate -> LL-2,6-Diaminoheptanedioate + Succinate | cytosol | 3.5.1.18 | BN1711_RS01895 | -